A KEGG organism pathway
Organism: Paraburkholderia aromaticivorans (Prokaryotes > Bacteria > Betaproteobacteria > Paraburkholderia)
Derived from the reference map by orthology, which does not show that the pathway is active here.

Reactions
Trinitrotoluene => 4-Hydroxylamino-2,6-dinitrotoluene. Trinitrotoluene + 2 NADPH + 2 H+ <=> 4-Hydroxylamino-2,6-dinitrotoluene + 2 NADP+ + H2O (R08014, EC 1.-.-.-). Catalysed by N-ethylmaleimide reductase: CJU94_22900, CJU94_31365.
2,4-Diamino-6-nitrotoluene <=> 2,4-Diamino-6-hydroxylaminotoluene (R08034, EC 1.12.99.6). Catalysed by hydrogenase large subunit: CJU94_14405, CJU94_38475; hydrogenase small subunit: CJU94_14400, CJU94_38470; uptake hydrogenase small subunit: CJU94_38550; uptake hydrogenase large subunit: CJU94_38555.
Trinitrotoluene => 4-Hydroxylamino-2,6-dinitrotoluene. Trinitrotoluene + 2 NADH + 2 H+ <=> 4-Hydroxylamino-2,6-dinitrotoluene + 2 NAD+ + H2O (R08017, EC 1.-.-.-). Catalysed by N-ethylmaleimide reductase: CJU94_22900, CJU94_31365.
Trinitrotoluene => 2-Hydroxylamino-4,6-dinitrotoluene. Trinitrotoluene + 2 NADH + 2 H+ <=> 2-Hydroxylamino-4,6-dinitrotoluene + 2 NAD+ + H2O (R08042, EC 1.-.-.-). Catalysed by N-ethylmaleimide reductase: CJU94_22900, CJU94_31365.
2,4-Dinitrotoluene => 4-Methyl-5-nitrocatechol. 2,4-Dinitrotoluene + NADH + Oxygen + H+ <=> 4-Methyl-5-nitrocatechol + NAD+ + Nitrite (R09233, EC 1.14.12.24). Catalysed by naphthalene 1,2-dioxygenase ferredoxin component: CJU94_38665, CJU94_37840; naphthalene 1,2-dioxygenase subunit alpha: CJU94_38660; naphthalene 1,2-dioxygenase subunit beta: CJU94_38655; naphthalene 1,2-dioxygenase ferredoxin reductase component: CJU94_38680.

Name of this pathway: Nitrotoluene degradation - Paraburkholderia aromaticivorans
KEGG pathway parb00633
Class: Metabolism > Xenobiotics biodegradation and metabolism
